7,8-dihydroneopterin triphosphate biosynthesis in Falsiroseomonas bella

Class: Cofactor biosynthesis. Proteins placed by automatic annotation (unreviewed entries).

Sub-pathway: 7,8-dihydroneopterin triphosphate from GTP
Step 1 of 1: GTP cyclohydrolase I (EC 3.5.4.16). Genes: folE (DFH01_03975, A0A317FLQ2)
  GTP + H2O = 7,8-dihydroneopterin 3'-triphosphate + formate + H(+) [RHEA:17473]
